Plant cellulose biosynthesis in Hibiscus syriacus

Class: Glycan metabolism. Proteins placed by automatic annotation (unreviewed entries).

Member: cellulose synthase (UDP-forming) (EC 2.4.1.12). Genes: F3Y22_tig00116962pilonHSYRG00838 (A0A6A2WK89), F3Y22_tig00112632pilonHSYRG00034 (A0A6A2WUW0), F3Y22_tig00111850pilonHSYRG00016 (A0A6A2X9P2), F3Y22_tig00116951pilonHSYRG00743 (A0A6A2XF73), F3Y22_tig00111851pilonHSYRG00004 (A0A6A2YBG5), F3Y22_tig00111745pilonHSYRG00111 (A0A6A2YHW0), F3Y22_tig00111128pilonHSYRG00117 (A0A6A2YY88), F3Y22_tig00111099pilonHSYRG00224 (A0A6A2Z0C1), F3Y22_tig00111085pilonHSYRG00068 (A0A6A2Z2E9), F3Y22_tig00110890pilonHSYRG00119 (A0A6A2ZI54), F3Y22_tig00110560pilonHSYRG00045 (A0A6A3A7P4), F3Y22_tig00110548pilonHSYRG00228 (A0A6A3AAZ0), F3Y22_tig00110560pilonHSYRG00051 (A0A6A3AB00), F3Y22_tig00110505pilonHSYRG00293 (A0A6A3ACR6), F3Y22_tig00110483pilonHSYRG00227 (A0A6A3ACU0), F3Y22_tig00110481pilonHSYRG00066 (A0A6A3AHN8), F3Y22_tig00110415pilonHSYRG00181 (A0A6A3APN3), F3Y22_tig00110202pilonHSYRG00082 (A0A6A3BDB2), F3Y22_tig00110177pilonHSYRG00030 (A0A6A3BGP0), F3Y22_tig00005294pilonHSYRG00073 (A0A6A3CGA9), F3Y22_tig00004620pilonHSYRG00049 (A0A6A3CIH9), F3Y22_tig00003721pilonHSYRG00394 (A0A6A3CJ04), F3Y22_tig00004630pilonHSYRG00107 (A0A6A3CLR9), F3Y22_tig00002919pilonHSYRG00263 (A0A6A3CPS4)
  [(1->4)-beta-D-glucosyl](n) + UDP-alpha-D-glucose = [(1->4)-beta-D-glucosyl](n+1) + UDP + H(+) [RHEA:19929]
